Efferocytosis - Elioraea tepida
KEGG pathway elio04148
Organism: Elioraea tepida (Prokaryotes > Bacteria > Alphaproteobacteria > Elioraea)
Derived from the reference map by orthology, which does not show that the pathway is active here.
Class: Cellular Processes > Transport and catabolism

## Genes
  KO353_08180: arginase family protein [K01476; EC 3.5.3.1]
  KO353_10005: type III PLP-dependent enzyme [K01581; EC 4.1.1.17]
  petA (KO353_06605): ubiquinol-cytochrome c reductase iron-sulfur subunit [K00411; EC 7.1.1.8]
